Phosphatidylinositol 3,4,5-trisphosphate 5-phosphatase 1 (Synaptojanin, unc-26, UniProt G5EEJ9)

Organism: Caenorhabditis elegans
EC: 3.1.3.36

Reactions catalysed:
PIP3(16:0/18:1(9Z)) + Water => PIP2(16:0/18:1(9Z)) + Phosphate
PIP2[4,5](16:0/18:1(9Z))  + Water => PIP[4'](16:0/18:1(9Z)) + Phosphate
PIP2[4,5](16:0/18:1(9Z))  + Water => PIP[5'](16:0/18:1(9Z)) + Phosphate

Function:
Probable inositol 5-phosphatase which regulates synaptic vesicle recycling in neurons by regulating clathrin-mediated endocytosis.